C5-Branched dibasic acid metabolism - Sediminibacterium planctonicum
KEGG pathway sedt00660
Organism: Sediminibacterium planctonicum (Prokaryotes > Bacteria > Bacteroidota > Sediminibacterium)
Projected from a reference pathway through KEGG orthologs, so not all of it need apply to this organism.
Class: Metabolism > Carbohydrate metabolism

## Isoleucine biosynthesis, pyruvate => 2-oxobutanoate (module M00535, partly present)
1. Pyruvate => (R)-2-Methylmalate. Reaction R07399. No gene is listed for this step.
2. (R)-2-Methylmalate <=> 2-Methylmaleate. (R)-2-Methylmalate <=> 2-Methylmaleate + H2O (R03896, EC 4.2.1.35). Catalysed by 3-isopropylmalate/(R)-2-methylmalate dehydratase large subunit: leuC (TEGAF0_17230); 3-isopropylmalate/(R)-2-methylmalate dehydratase small subunit: TEGAF0_17220.
3. 2-Methylmaleate <=> D-erythro-3-Methylmalate. 2-Methylmaleate + H2O <=> D-erythro-3-Methylmalate (R03898, EC 4.2.1.35). Catalysed by 3-isopropylmalate/(R)-2-methylmalate dehydratase large subunit: leuC; 3-isopropylmalate/(R)-2-methylmalate dehydratase small subunit: TEGAF0_17220.
4. D-erythro-3-Methylmalate <=> 2-Oxobutanoate. 2-Oxobutanoate + CO2 + NADH + H+ <=> D-erythro-3-Methylmalate + NAD+ (R00994, EC 1.1.1.85). Catalysed by 3-isopropylmalate dehydrogenase: leuB_2 (TEGAF0_17210).

## Further reactions
  Pyruvate => (S)-2-Acetolactate. (S)-2-Acetolactate + CO2 <=> 2 Pyruvate (R00226, EC 2.2.1.6). Catalysed by acetolactate synthase I/II/III large subunit: ilvB (TEGAF0_17180); acetolactate synthase I/III small subunit: TEGAF0_17170.
  Itaconate <=> Itaconyl-CoA. ATP + Itaconate + CoA <=> ADP + Orthophosphate + Itaconyl-CoA (R02404, EC 6.2.1.5). Catalysed by succinyl-CoA synthetase alpha subunit: sucD (TEGAF0_00290); succinyl-CoA synthetase beta subunit: sucC (TEGAF0_10020).
